Propanoyl-CoA degradation in Falsihalocynthiibacter arcticus

Class: Metabolic intermediate metabolism. Proteins placed by automatic annotation (unreviewed entries).

Sub-pathway: succinyl-CoA from propanoyl-CoA
Step 1 of 3: propionyl-CoA carboxylase (EC 6.4.1.3). Genes: RC74_00705 (A0A126UVC5)
  propanoyl-CoA + hydrogencarbonate + ATP = (S)-methylmalonyl-CoA + ADP + phosphate + H(+) [RHEA:23720]
